N(7)-methylguanine-tRNA biosynthesis in Penicillium polonicum

Class: tRNA modification. Proteins placed by automatic annotation (unreviewed entries).

Member: tRNA (guanine(46)-N(7))-methyltransferase (EC 2.1.1.33). Genes: TRM8 (PENPOL_c006G04741, A0A1V6NKC7)
  guanosine(46) in tRNA + S-adenosyl-L-methionine = N(7)-methylguanosine(46) in tRNA + S-adenosyl-L-homocysteine [RHEA:42708]
Other members. Genes: PENPOL_c007G07966 (A0A1V6NII9)
